PpGpp biosynthesis in Micromonospora chaiyaphumensis

Class: Purine metabolism. Proteins placed by automatic annotation (unreviewed entries).

Sub-pathway: ppGpp from GTP
Step 1 of 2: GTP diphosphokinase (EC 2.7.6.5). Genes: GA0070214_105343 (A0A1C4XBV7)
  GTP + ATP = guanosine 3'-diphosphate 5'-triphosphate + AMP [RHEA:22088]
